One subsystem of Gut microbiome atlas model msp_0851, a genome-scale metabolic model of unclassified Clostridiales Family XIII. Incertae Sedis (metagenomic species pangenome msp_0851): 10 reactions.
The model file names no subsystems; reactions are grouped by the subsystem or pathway that their identifiers have in BiGG, VMH, KEGG or MetaCyc, so a group may be only a fragment of its pathway.

reaction | equation | compartment | EC | gene rule | PMID
GTP 7,8-8,9-dihydrolase (pyrophosphate-forming) | 3 H2O + GTP -> PPi + Formate + H+ + 2,5-Diamino-6-(5'-phosphoribosylamino)-4-pyrimidineone | cytosol | 3.5.4.25 | - | -
2,5-Diamino-6-hydroxy-4-(5-phosphoribosylamino)-pyrimidine | H2O + H+ + 2,5-Diamino-6-(5'-phosphoribosylamino)-4-pyrimidineone -> NH3 + 5-Amino-6--5-phosphoribosylaminouracil | cytosol | 3.5.4.26 | - | -
5-amino-6-(5-phosphoribitylamino)uracil:NADP+ 1'-oxidoreductase | NADPH + H+ + 5-Amino-6--5-phosphoribosylaminouracil -> NADP + 5-Amino-6--5-phosphoribitylaminouracil | cytosol | 1.1.1.193 | - | -
pyrimidine phosphatase | H2O + 5-Amino-6--5-phosphoribitylaminouracil -> Phosphate + H+ + 4--1-D-Ribitylamino-5-aminouracil | cytosol | 3.1.3.- | - | -
6,7-Dimethyl-8-(1-D-ribityl)lumazine:6,7-dimethyl-8-(1-D-ribityl) | 4--1-D-Ribitylamino-5-aminouracil + 3-4-dihydroxy-2-butanone4-phosphate <-> 2 H2O + Phosphate + H+ + 6-7-Dimethyl-8--1-D-ribityllumazine | cytosol | 2.5.1.9 | - | -
6,7-Dimethyl-8-(1-D-ribityl)lumazine:6,7-dimethyl-8-(1-D-ribityl) | 2 6-7-Dimethyl-8--1-D-ribityllumazine -> Riboflavin + 4--1-D-Ribitylamino-5-aminouracil | cytosol | 2.5.1.9 | - | -
ATP:riboflavin 5'-phosphotransferase | ATP + Riboflavin -> ADP + FMN | cytosol | 2.7.1.26 | - | -
ATP:FMN adenylyltransferase | ATP + FMN -> PPi + FAD | cytosol | 2.7.7.2 | - | -
Riboflavin-5-phosphate phosphohydrolase (acid optimum) | H2O + FMN -> Phosphate + H+ + Riboflavin | cytosol | 3.1.3.2 | - | -
3,4-Dihydroxy-2-butanone 4-phosphate synthase | D-Ribulose5-phosphate -> Formate + H+ + 3-4-dihydroxy-2-butanone4-phosphate | cytosol | 4.1.99.12 | - | -

Subsystem: Riboflavin metabolism